L-tryptophan biosynthesis in Thermomonas aquatica

Class: Amino-acid biosynthesis. Proteins placed by automatic annotation (unreviewed entries).

Sub-pathway: L-tryptophan from chorismate
Step 1 of 5: anthranilate synthase (EC 4.1.3.27). Genes: trpE (FHQ07_06730, A0A5B7ZTB3)
  chorismate + L-glutamine = anthranilate + pyruvate + L-glutamate + H(+) [RHEA:21732]
Step 2 of 5: anthranilate phosphoribosyltransferase (EC 2.4.2.18). Genes: trpD (FHQ07_06410, A0A5B7ZR23)
  N-(5-phospho-beta-D-ribosyl)anthranilate + diphosphate = 5-phospho-alpha-D-ribose 1-diphosphate + anthranilate [RHEA:11768]
Step 3 of 5: phosphoribosylanthranilate isomerase (EC 5.3.1.24). Genes: trpF (FHQ07_14030, A0A5B7ZUL6)
  N-(5-phospho-beta-D-ribosyl)anthranilate = 1-(2-carboxyphenylamino)-1-deoxy-D-ribulose 5-phosphate [RHEA:21540]
Step 4 of 5: indole-3-glycerol-phosphate synthase (EC 4.1.1.48). Genes: trpC (FHQ07_06380, A0A5B7ZPV1)
  1-(2-carboxyphenylamino)-1-deoxy-D-ribulose 5-phosphate + H(+) = (1S,2R)-1-C-(indol-3-yl)glycerol 3-phosphate + CO2 + H2O [RHEA:23476]
Step 5 of 5: tryptophan synthase (EC 4.2.1.20). Genes: trpA (FHQ07_14045, A0A5B7ZTS4), trpB (FHQ07_14035, A0A5B7ZUY1)
  (1S,2R)-1-C-(indol-3-yl)glycerol 3-phosphate + L-serine = D-glyceraldehyde 3-phosphate + L-tryptophan + H2O [RHEA:10532]
